A pathway in Sus scrofa.

Steps of the pathway (the order is not curated; it follows the arrows of the diagram):
1. GEF -> GTPase
2. GTPase -> (MAP3K5, MAP3K12, MAP3K1, MAP3K9, MAP3K7, MAP3K8, MAP3K10, MAP3K11, MAP3K21)
3. GTPase -> (BRAF, RAF1, ARAF)
4. (MAP3K5, MAP3K12, MAP3K1, MAP3K9, MAP3K7, MAP3K8, MAP3K10, MAP3K11, MAP3K21) -> (MAP2K4, MAP2K7)
5. (MAP2K4, MAP2K7) -> (MAPK8, MAPK9, MAPK10)
6. (MAPK8, MAPK9, MAPK10) -> PARP14
7. (MAPK8, MAPK9, MAPK10) -> (MAPK8, MAPK9, MAPK10)
8. (MAPK8, MAPK9, MAPK10) -> PARP1 [nucleus]
9. (MAP3K5, MAP3K12, MAP3K1, MAP3K9, MAP3K7, MAP3K8, MAP3K10, MAP3K11, MAP3K21) -> (MAP2K3, MAP2K4, MAP2K6)
10. (MAP2K3, MAP2K4, MAP2K6) -> (MAPK14, MAPK11, MAPK12, MAPK13)
11. (MAPK14, MAPK11, MAPK12, MAPK13) -> (MAPK14, MAPK11, MAPK12, MAPK13)
12. (BRAF, RAF1, ARAF) -> (MAP2K1, MAP2K2)
13. (MAP2K1, MAP2K2) -> (MAPK3, MAPK1)
14. (MAPK3, MAPK1) -> TNKS
15. (MAPK3, MAPK1) -> (MAPK3, MAPK1)
16. (MAPK3, MAPK1) -> PARP1 [nucleus]
17. (MAPK3, MAPK1) -> TF [nucleus]
18. PARP1 [nucleus] -> Adaptor:GEF complex
19. PARP1 [nucleus] -> (MAPK3, MAPK1)
20. TF [nucleus] drives transcription or translation of PARP1 [nucleus]
21. PARP14 -> (MAPK8, MAPK9, MAPK10)
22. (TNKS, TNKS2) -> (MAPK8, MAPK9, MAPK10)
23. PARP1 [nucleus] -> (MAPK8, MAPK9, MAPK10)
24. PARP1 [nucleus] -> (MAPK14, MAPK11, MAPK12, MAPK13)
25. PARP1 [nucleus] -> ATF4 [nucleus]
26. ATF4 [nucleus] drives transcription or translation of DUSP1 [nucleus]
27. DUSP1 [nucleus] -| (MAPK14, MAPK11, MAPK12, MAPK13)
28. DUSP1 [nucleus] -| (MAPK8, MAPK9, MAPK10)

Gene products (34): MAP2K1, MAPK3, TF, TNKS, PARP1, PARP14, MAP2K4, MAPK14, MAPK8, DUSP1, ATF4, MAP2K3, MAP2K6, MAP2K7, MAP2K2, MAPK1, MAPK9, MAPK10, MAPK11, MAPK12, MAPK13, BRAF, RAF1, ARAF, MAP3K5, MAP3K12, MAP3K1, MAP3K9, MAP3K7, MAP3K8, TNKS2, MAP3K10, MAP3K11, MAP3K21

Pathway name: MAPK signaling and ARTD family members
Sus scrofa pathway, WikiPathways WP5530
This pathway was inferred from Homo sapiens pathway WP5530.gpml (WP5530_r138765) with a 90.0% conversion rate.
Classified as: mitogen activated protein kinase signaling pathway

The mitogen-activated protein kinase (MAPK) pathway is a series of cytoplasmic phosphorylation events triggered by the binding of mitogens, growth factors, and cytokines to their receptors.


*MAPK signaling effects on ARTD family members:*

ERK signaling positively regulates both the expression and activity of PARP1.  When MEK, the kinase upstream of ERK in the MAPK cascade, was inhibited in conditioned medium-stimulated endothelial cells, it decreased PARP1 expression. On the other hand, overexpressing p-ERK2 in neurons led to an increase in PARP1 activity.


ERK signaling also influences Tankyrase 1 activity. In 3T3-L1 fibroblasts and adipocytes stimulated by insulin, PDGF, and EGF, ERK phosphorylates Tankyrase 1.


JNK1 has been suggested as a positive regulator of PARP1 activation during H2O2-induced cell death in mouse embryonic fibroblasts (MEFs). In the context of multiple myeloma, JNK2 enhances PARP14 protein levels through an unknown mechanism.


*Positive regulation:*

MAPK signaling is positively regulated by PARP1 and Tankyrase 1/2. Under normal conditions, phosphorylation of ERK1/2 (p-ERK1/2) by MEK1/2 (MAPKK) induces conformational changes that activate ERK1/2, leading to the phosphorylation of downstream targets that promote cell growth, survival, and migration.


Perfusing rat hearts with a cytostatic agent increased cardiotoxicity and phosphorylation of ERK, JNK, and p38. Inhibition of PARP1-dependent ADP-ribosylation with BGP-15 significantly reduces MAPK phosphorylation.


PARP1 activation also correlates with JNK and p38 signaling in various cell types, especially in the context of ROS-dependent PARP1 activation and cell death, which depends on JNK and/or p38 signaling.


Although primarily observed in Drosophila melanogaster rather than mammalian cells, Tankyrase 1/2 have been implicated in JNK activation.


*Negative regulation:*

In the case of Salmonella infection in human colonic epithelial cells, PARP inhibitor PJ-34 treatment increases ERK phosphorylation, NF-κB signaling, and IL-6 production/secretion, even at early time points.


Inhibition of PARP1 increased ERK activation and reduced cell death in H2O2-induced apoptosis of human WRL-68 cells, while simultaneously lowering p-JNK and p-p38 levels. PARP14 interacts with and likely ADP-ribosylate JNK1, inhibiting its kinase activity and reducing JNK1-dependent apoptosis. Similarly, inhibition of PARP14 with PJ-34 leads to increased JNK1 activity and enhanced cell death.

Linked pathways: NF-kB; JAK/STAT; Wnt/Beta-catenin; MAPK; AKT
Diagram labels: ARTD family members and signaling pathways; MAPKKK; Rafs / Mos; MKK3/4/6; MEK1/2; MKK4/7; ERK1/2; JNK1-3; p38a/b/g/d; MKP-1
Notes on components:
- MAP2K1: "MEK1/2" in source
- MAPK3: "ERK1/2" in source
- TNKS: "TNKS1" in source
- MAPK14: "p38a/b/g/d" in source
- MAPK8: "JNK1-3" in source
- DUSP1: "MKP-1" in source
- MAP2K3: "MKK3/4/6" in source
- MAP2K4: "MKK3/4/6" in source
- MAP2K6: "MKK3/4/6" in source
- MAP2K7: "MKK4/7" in source
- MAP2K2: "MEK1/2" in source
- MAPK1: "ERK1/2" in source
- MAPK9: "JNK1-3" in source
- MAPK10: "JNK1-3" in source
- MAPK11: "p38a/b/g/d" in source
- MAPK12: "p38a/b/g/d" in source
- MAPK13: "p38a/b/g/d" in source
- BRAF: "Rafs / Mos" in source
- RAF1: "Rafs / Mos" in source
- ARAF: "Rafs / Mos" in source
- MAP3K5: "MAPKKK" in source / "ASK" in source
- MAP3K12: "MAPKKK" in source, "DLK" in source
- MAP3K1: "MAPKKK" in source, "MEKK" in source
- MAP3K9: "MAPKKK" in source, "MLK" in source
- MAP3K7: "MAPKKK" in source, "TAK1" in source
- MAP3K8: "MAPKKK" in source, "TLP2" in source
- MAP3K10: "MAPKKK" in source, "MLK" in source
- MAP3K11: "MAPKKK" in source, "MLK" in source
- MAP3K21: "MAPKKK" in source, "MLK" in source
References:
- Boehi F et al. (2021) Interplay between ADP-ribosyltransferases and essential cell signaling pathways controls cellular responses. Cell Discov. PMID 34725336